NAD(+) biosynthesis in Methylobacterium symbioticum

Class: Cofactor biosynthesis. Proteins placed by automatic annotation (unreviewed entries).

Sub-pathway: iminoaspartate from L-aspartate (oxidase route)
Step 1 of 1: L-aspartate oxidase (EC 1.4.3.16). Genes: nadB (MET9862_00813, A0A509E9R9)
  L-aspartate + O2 = iminosuccinate + H2O2 [RHEA:25876]

Sub-pathway: nicotinate D-ribonucleotide from nicotinate
Step 1 of 1: nicotinate phosphoribosyltransferase (EC 6.3.4.21). Genes: pncB (MET9862_02038, A0A509EAY8)
  5-phospho-alpha-D-ribose 1-diphosphate + nicotinate + ATP + H2O = nicotinate beta-D-ribonucleotide + ADP + phosphate + diphosphate [RHEA:36163]

Sub-pathway: quinolinate from iminoaspartate
Step 1 of 1: quinolinate synthase (EC 2.5.1.72). Genes: nadA (MET9862_00812, A0A509E7Z1)
  iminosuccinate + dihydroxyacetone phosphate = quinolinate + phosphate + 2 H2O + H(+) [RHEA:25888]

Sub-pathway: nicotinate D-ribonucleotide from quinolinate
Step 1 of 1: nicotinate-nucleotide diphosphorylase (carboxylating) (EC 2.4.2.19). Genes: nadC (MET9862_00814, A0A509E7W8)
  nicotinate beta-D-ribonucleotide + CO2 + diphosphate = quinolinate + 5-phospho-alpha-D-ribose 1-diphosphate + 2 H(+) [RHEA:12733]

Sub-pathway: deamido-NAD(+) from nicotinate D-ribonucleotide
Step 1 of 1: nicotinate-nucleotide adenylyltransferase (EC 2.7.7.18). Genes: nadD (MET9862_00864, A0A509E829)
  nicotinate beta-D-ribonucleotide + ATP + H(+) = deamido-NAD(+) + diphosphate [RHEA:22860]

Sub-pathway: NAD(+) from deamido-NAD(+) (L-Gln route)
Step 1 of 1: NAD(+) synthase (glutamine-hydrolyzing) (EC 6.3.5.1). Genes: nadE (MET9862_05456, A0A509ENJ0)
  deamido-NAD(+) + L-glutamine + ATP + H2O = L-glutamate + AMP + diphosphate + NAD(+) + H(+) [RHEA:24384]
